Pathway: One carbon pool by folate - Tenacibaculum tangerinum
KEGG pathway ttg00670
Organism: Tenacibaculum tangerinum (Prokaryotes > Bacteria > Bacteroidota > Tenacibaculum)
The steps and any description are KEGG's general ones. This genome's genes are matched to them by orthology.
Only part of this genome's gene assignments is listed here.
Class: Metabolism > Metabolism of cofactors and vitamins

C1-unit interconversion, prokaryotes (module M00140, complete in this genome):
1) Tetrahydrofolate <=> 5,10-Methylenetetrahydrofolate. 5,10-Methylenetetrahydrofolate + Glycine + H2O <=> Tetrahydrofolate + L-Serine (R00945, EC 2.1.2.1). Catalysed by glycine hydroxymethyltransferase: glyA (P8625_04705).
2) 5,10-Methylenetetrahydrofolate <=> 5,10-Methenyltetrahydrofolate. 5,10-Methylenetetrahydrofolate + NADP+ <=> 5,10-Methenyltetrahydrofolate + NADPH (R01220, EC 1.5.1.5). Catalysed by methylenetetrahydrofolate dehydrogenase (NADP+) / methenyltetrahydrofolate cyclohydrolase: folD (P8625_05790).
3) 5,10-Methenyltetrahydrofolate <=> 10-Formyltetrahydrofolate. 5,10-Methenyltetrahydrofolate + H2O <=> 10-Formyltetrahydrofolate + H+ (R01655, EC 3.5.4.9). Catalysed by methylenetetrahydrofolate dehydrogenase (NADP+) / methenyltetrahydrofolate cyclohydrolase: folD.
4) 10-Formyltetrahydrofolate <=> Tetrahydrofolate. Tetrahydrofolate + Formate + ATP <=> ADP + Orthophosphate + 10-Formyltetrahydrofolate (R00943, EC 6.3.4.3). Catalysed by formate--tetrahydrofolate ligase: P8625_07740.

Methionine degradation (module M00035, complete in this genome):
1) L-Methionine => S-Adenosyl-L-methionine. Orthophosphate + Diphosphate + S-Adenosyl-L-methionine <=> ATP + L-Methionine + H2O (R00177, EC 2.5.1.6). Catalysed by S-adenosylmethionine synthetase: metK (P8625_13065).
2) S-Adenosyl-L-methionine => S-Adenosyl-L-homocysteine. S-Adenosyl-L-methionine + DNA cytosine <=> S-Adenosyl-L-homocysteine + 5-Methylcytosine in DNA (R04858, EC 2.1.1.37). Catalysed by DNA (cytosine-5)-methyltransferase 1: P8625_00930.
3) S-Adenosyl-L-homocysteine => L-Homocysteine. S-Adenosyl-L-homocysteine + H2O <=> Adenosine + L-Homocysteine (R00192, EC 3.13.2.1). Catalysed by adenosylhomocysteinase: ahcY (P8625_13160).
4) L-Serine + L-Homocysteine => L-Cystathionine. L-Serine + L-Homocysteine <=> L-Cystathionine + H2O (R01290, EC 4.2.1.22). Catalysed by cystathionine beta-synthase: P8625_01885, P8625_05130.

Further reactions:
* 5-Methyltetrahydrofolate <=> Tetrahydrofolate. 5-Methyltetrahydrofolate + L-Homocysteine <=> Tetrahydrofolate + L-Methionine (R00946, EC 2.1.1.13). Catalysed by 5-methyltetrahydrofolate--homocysteine methyltransferase: metH (P8625_03975), P8625_03985.
* Tetrahydrofolate <=> 5,10-Methylenetetrahydrofolate. [Protein]-S8-aminomethyldihydrolipoyllysine + Tetrahydrofolate <=> Dihydrolipoylprotein + 5,10-Methylenetetrahydrofolate + Ammonia (R04125, EC 2.1.2.10). Catalysed by glycine cleavage system T protein (aminomethyltransferase): gcvT (P8625_03485).
* 5,10-Methylenetetrahydrofolate <=> Dihydrofolate. dUMP + 5,10-Methylenetetrahydrofolate <=> Dihydrofolate + dTMP (R02101, EC 2.1.1.45). Catalysed by thymidylate synthase: P8625_08560.
* Dihydrofolate <=> Tetrahydrofolate. Tetrahydrofolate + NAD+ <=> Dihydrofolate + NADH + H+ (R00936, EC 1.5.1.3). Catalysed by dihydrofolate reductase: P8625_08550.
* Dihydrofolate <=> Tetrahydrofolate. Tetrahydrofolate + NADP+ <=> Dihydrofolate + NADPH + H+ (R00939, EC 1.5.1.3). Catalysed by dihydrofolate reductase: P8625_08550.
* 5,10-Methylenetetrahydrofolate => 5-Methyltetrahydrofolate. 5-Methyltetrahydrofolate + NAD+ <=> 5,10-Methylenetetrahydrofolate + NADH + H+ (R07168, EC 1.5.1.54). Catalysed by methylenetetrahydrofolate reductase (NADH): metF (P8625_03970).
* 5,10-Methenyltetrahydrofolate => Folinic acid. Folinic acid <=> 5,10-Methenyltetrahydrofolate + H2O (R02300, EC 2.1.2.10). Catalysed by glycine cleavage system T protein (aminomethyltransferase): gcvT.
* Folinic acid => 5,10-Methenyltetrahydrofolate. ATP + Folinic acid + H+ <=> ADP + Orthophosphate + 5,10-Methenyltetrahydrofolate (R02301, EC 6.3.3.2). Catalysed by 5-formyltetrahydrofolate cyclo-ligase: P8625_07290.
* 5,10-Methenyltetrahydrofolate => Tetrahydrofolate. 5'-Phosphoribosylglycinamide + 5,10-Methenyltetrahydrofolate + H2O <=> 5'-Phosphoribosyl-N-formylglycinamide + Tetrahydrofolate (R04326, EC 2.1.2.2). Catalysed by phosphoribosylglycinamide formyltransferase 1: P8625_10145.
* 10-Formyltetrahydrofolate <=> Tetrahydrofolate. 10-Formyltetrahydrofolate + 5'-Phosphoribosylglycinamide <=> Tetrahydrofolate + 5'-Phosphoribosyl-N-formylglycinamide (R04325, EC 2.1.2.2). Catalysed by phosphoribosylglycinamide formyltransferase 1: P8625_10145.
* 10-Formyltetrahydrofolate <=> Tetrahydrofolate. 10-Formyltetrahydrofolate + 1-(5'-Phosphoribosyl)-5-amino-4-imidazolecarboxamide <=> Tetrahydrofolate + 1-(5'-Phosphoribosyl)-5-formamido-4-imidazolecarboxamide (R04560, EC 2.1.2.3). Catalysed by phosphoribosylaminoimidazolecarboxamide formyltransferase / IMP cyclohydrolase: purH (P8625_14895).
* Folate => Tetrahydrofolate. Tetrahydrofolate + 2 NAD+ <=> Folate + 2 NADH + 2 H+ (R00937, EC 1.5.1.3). Catalysed by dihydrofolate reductase: P8625_08550.
* Folate => Tetrahydrofolate. Tetrahydrofolate + 2 NADP+ <=> Folate + 2 NADPH + 2 H+ (R00940, EC 1.5.1.3). Catalysed by dihydrofolate reductase: P8625_08550.
* Folate <=> Dihydrofolate. Dihydrofolate + NAD+ <=> Folate + NADH + H+ (R02235, EC 1.5.1.3). Catalysed by dihydrofolate reductase: P8625_08550.
* Folate <=> Dihydrofolate. Dihydrofolate + NADP+ <=> Folate + NADPH + H+ (R02236, EC 1.5.1.3). Catalysed by dihydrofolate reductase: P8625_08550.

Other genes on the map:
* gcvP (P8625_00280): aminomethyl-transferring glycine dehydrogenase [K00281; EC 1.4.4.2]
* lpdA (P8625_04130): dihydrolipoyl dehydrogenase [K00382; EC 1.8.1.4]
* lpdA (P8625_14380): dihydrolipoyl dehydrogenase [K00382; EC 1.8.1.4]
* gcvH (P8625_09930): glycine cleavage system H protein [K02437]

Modules complete in this genome:
* Methionine degradation (M00035)
* C1-unit interconversion, prokaryotes (M00140)
* Glycine cleavage system (M00621)
